Arginine and proline metabolism in Leptotrichia goodfellowii F0264
Subsystem of AGORA2 Leptotrichia goodfellowii F0264, a genome-scale metabolic model of Leptotrichia goodfellowii F0264, version 2.01. It holds 11 reactions and 11 genes.
Reactions are grouped by the subsystem they have in other AGORA2 strains.

1. 5-deoxyadenosine nuclosidase (5DOAN)
   5-Deoxyadenosine + H2O → 5-deoxyribose + Adenine  (cytoplasm)

2. Arginine deiminase (ARGDA), EC 3.5.3.6
   L-arginine + H2O → L-citrulline + Ammonium  (cytoplasm)
   Genes: HMPREF0554_RS01745

3. Carbamate kinase (CBMKr), EC 2.7.2.2
   ATP + CO2 + Ammonium ⇌ ADP + Carbamoyl phosphate + 2 H+  (cytoplasm)
   Genes: HMPREF0554_RS01755

4. L-Erythro-4-Hydroxyglutamate:2-Oxoglutarate Aminotransferase (EHGLAT), EC 2.6.1.1
   2-Oxoglutarate + erythro-4-hydroxy-L-glutamate(1-) → 4-hydroxy-2-oxoglutarate(2-) + L-glutamate  (cytoplasm)
   Genes: HMPREF0554_RS01780 or HMPREF0554_RS06865 or HMPREF0554_RS10070

5. 2-dehydro-3-deoxy-phosphogluconate aldolase (DDPGA), EC 4.1.2.14
   4-hydroxy-2-oxoglutarate(2-) ⇌ glyoxylate + Pyruvate  (cytoplasm)
   Genes: HMPREF0554_RS10875 and HMPREF0554_RS10875

6. glutamate 5-kinase (GLU5K), EC 2.7.2.11
   ATP + L-glutamate → ADP + L-Glutamate 5-phosphate  (cytoplasm)
   Genes: HMPREF0554_RS10015

7. Glutamate-5-semialdehyde dehydrogenase, reversible (G5SDr), EC 1.2.1.41
   L-Glutamate 5-phosphate + H+ + NADPH ⇌ L-Glutamate 5-semialdehyde + NADP+ + phosphate  (cytoplasm)
   Genes: HMPREF0554_RS10030

8. methylthioadenosine nucleosidase (MTAN), EC 3.2.2.16
   5-Methylthioadenosine + H2O → 5-Methylthio-D-ribose + Adenine  (cytoplasm)
   Genes: HMPREF0554_RS08840 and HMPREF0554_RS08840

9. 5-Methylthioribose-1-Phosphate Isomerase (MTRI), EC 5.3.1.23
   5-Methylthio-5-deoxy-D-ribose 1-phosphate ⇌ 5-Methylthio-5-deoxy-D-ribulose 1-phosphate  (cytoplasm)
   Genes: HMPREF0554_RS01520

10. L-ProlineNADP+ 5-oxidoreductase (P5CRyr), EC 1.5.1.2
   NADP+ + L-proline ⇌ 1-Pyrroline-5-carboxylate + 2 H+ + NADPH  (cytoplasm)
   Genes: HMPREF0554_RS10035

11. L-ProlineNAD+ 5-Oxidoreductase (PRO1x), EC 1.5.1.2, 1.5.99.8
   NAD+ + L-proline → 1-Pyrroline-5-carboxylate + 2 H+ + NADH  (cytoplasm)
   Genes: HMPREF0554_RS10035

Genes: HMPREF0554_RS01745, HMPREF0554_RS01755, HMPREF0554_RS10875, HMPREF0554_RS01780, HMPREF0554_RS06865, HMPREF0554_RS10070, HMPREF0554_RS10030, HMPREF0554_RS10015, HMPREF0554_RS08840, HMPREF0554_RS01520, HMPREF0554_RS10035